Guanine degradation in Tabrizicola piscis

Class: Purine metabolism. Proteins placed by automatic annotation (unreviewed entries).

Sub-pathway: xanthine from guanine
Step 1 of 1: guanine deaminase (EC 3.5.4.3). Genes: guaD (EI545_15650, A0A3S8U902)
  guanine + H2O + H(+) = xanthine + NH4(+) [RHEA:14665]
